# protein > aa activation > glycine-tRNA ligase;protein

Organism: Chlamydomonas reinhardtii
Source: MapMan bin assignment (MapMan 3, JGI v5.5)

protein > aa activation > glycine-tRNA ligase;protein > aa activation (1):
- CHLRE_10g433000v5 (uncharacterized protein)

Parent bin: protein > aa activation
Child terms with annotated genes: protein > aa activation > glycine-tRNA ligase;protein > aa activation (1)
